Lysine biosynthesis in Commensalibacter melissae AMU001

Genome GCF_003691365.1 (Alphaproteobacteria); 9 of 12 orthologous groups present.

- MetL1, Aspartate kinase (COG0527; EC 2.7.2.4): D9V35_RS00770 (WP_122122905.1, 419 aa)
  L-aspartate + ATP = 4-phospho-L-aspartate + ADP
- Asd, Aspartate-semialdehyde dehydrogenase (COG0136; EC 1.2.1.11): D9V35_RS08310 (WP_110439081.1, 340 aa)
  L-aspartate 4-semialdehyde + phosphate + NADP(+) = 4-phospho-L-aspartate + NADPH + H(+)
- DapA, 4-hydroxy-tetrahydrodipicolinate synthase (COG0329; EC 4.3.3.7): D9V35_RS04720 (WP_122123581.1, 295 aa)
  L-aspartate 4-semialdehyde + pyruvate = (2S,4S)-4-hydroxy-2,3,4,5-tetrahydrodipicolinate + H2O + H(+)
- DapB, 4-hydroxy-tetrahydrodipicolinate reductase (COG0289; EC 1.17.1.8): D9V35_RS08990 (WP_122124198.1, 265 aa)
  (1) (S)-2,3,4,5-tetrahydrodipicolinate + NAD(+) + H2O = (2S,4S)-4-hydroxy-2,3,4,5-tetrahydrodipicolinate + NADH + H(+). (2) (S)-2,3,4,5-tetrahydrodipicolinate + NADP(+) + H2O = (2S,4S)-4-hydroxy-2,3,4,5-tetrahydrodipicolinate + NADPH + H(+)
- DapD, Tetrahydrodipicolinate N-succinyltransferase (COG2171; EC 2.3.1.117): D9V35_RS05500 (WP_122123702.1, 282 aa)
  (S)-2,3,4,5-tetrahydrodipicolinate + succinyl-CoA + H2O = (S)-2-succinylamino-6-oxoheptanedioate + CoA
- DapF, Diaminopimelate epimerase (COG0253; EC 5.1.1.7): D9V35_RS07575 (WP_110438507.1, 274 aa)
  (2S,6S)-2,6-diaminopimelate = meso-2,6-diaminopimelate
- LysA, Diaminopimelate decarboxylase (COG0019; EC 4.1.1.20): D9V35_RS05415 (WP_122123690.1, 441 aa)
  meso-2,6-diaminopimelate + H(+) = L-lysine + CO2
- ARO8, 2-aminoadipate aminotransferase (COG1167; EC 2.6.1.39): D9V35_RS02785 (WP_122123281.1, 476 aa)
  L-2-aminoadipate + 2-oxoglutarate = 2-oxoadipate + L-glutamate
- LysX, LysW-2-aminoadipate ligase (COG0189; EC 6.3.2.43): D9V35_RS05970 (WP_122123765.1, 319 aa)
  [amino-group carrier protein]-C-terminal-L-glutamate + L-2-aminoadipate + ATP = [amino-group carrier protein]-C-terminal-N-(1,4-dicarboxybutan-1-yl)-L-glutamine + ADP + phosphate + H(+)
Not found in this genome: AbgB (COG1473), Lys2b (COG3320), Saccharopine reductase (COG1748)
